Pathway: Glycine, serine and threonine metabolism - Zingiber officinale (ginger)
KEGG pathway zof00260
Organism: Zingiber officinale (ginger) (Eukaryotes > Plants > Monocots > Ginger family)
Genes are placed on KEGG's reference pathway by orthology. The organism may not use every step.
Class: Metabolism > Amino acid metabolism

Serine is derived from 3-phospho-D-glycerate, an intermediate of glycolysis, and glycine is derived from serine. Threonine is an essential amino acid, which animals cannot synthesize. In bacteria and plants, threonine is derived from aspartate.

## Threonine biosynthesis, aspartate => homoserine => threonine (module M00018, complete in this genome)
Step 1: L-Aspartate => 4-Phospho-L-aspartate. ATP + L-Aspartate <=> ADP + 4-Phospho-L-aspartate (R00480, EC 2.7.2.4). Catalysed by aspartate kinase: 122051362, 122036037, 122053324, 122055730; bifunctional aspartokinase / homoserine dehydrogenase 1: 122018929, 122022639.
Step 2: 4-Phospho-L-aspartate => L-Aspartate 4-semialdehyde. L-Aspartate 4-semialdehyde + Orthophosphate + NADP+ <=> 4-Phospho-L-aspartate + NADPH + H+ (R02291, EC 1.2.1.11). Catalysed by aspartate-semialdehyde dehydrogenase: 122020492, 122024274.
Step 3: L-Aspartate 4-semialdehyde <=> L-Homoserine. L-Homoserine + NAD+ <=> L-Aspartate 4-semialdehyde + NADH + H+ (R01773, EC 1.1.1.3). Catalysed by bifunctional aspartokinase / homoserine dehydrogenase 1: 122018929, 122022639. Alternatively: L-Homoserine + NADP+ <=> L-Aspartate 4-semialdehyde + NADPH + H+ (R01775, EC 1.1.1.3). Catalysed by bifunctional aspartokinase / homoserine dehydrogenase 1: 122018929, 122022639.
Step 4: L-Homoserine => O-Phospho-L-homoserine. ATP + L-Homoserine <=> ADP + O-Phospho-L-homoserine (R01771, EC 2.7.1.39). Catalysed by homoserine kinase: 122043209, 122019085, 122019911, 122023926.
Step 5: O-Phospho-L-homoserine => L-Threonine. O-Phospho-L-homoserine + H2O <=> L-Threonine + Orthophosphate (R01466, EC 4.2.3.1). Catalysed by threonine synthase: 122028879, 121979250, 121983900, 121970458.

## Serine biosynthesis, glycerate-3P => serine (module M00020, complete in this genome)
Step 1: 3-Phospho-D-glycerate <=> 3-Phosphonooxypyruvate. 3-Phospho-D-glycerate + NAD+ <=> 3-Phosphonooxypyruvate + NADH + H+ (R01513, EC 1.1.1.95). Catalysed by D-3-phosphoglycerate dehydrogenase / 2-oxoglutarate reductase: 121975848, 122006456, 122032076, 121982148, 122034445, 121970753, 122053201, 122038156.
Step 2: 3-Phosphonooxypyruvate <=> O-Phospho-L-serine. O-Phospho-L-serine + 2-Oxoglutarate <=> 3-Phosphonooxypyruvate + L-Glutamate (R04173, EC 2.6.1.52). Catalysed by phosphoserine aminotransferase: 122027324, 122029714.
Step 3: O-Phospho-L-serine => L-Serine. O-Phospho-L-serine + H2O <=> L-Serine + Orthophosphate (R00582, EC 3.1.3.3). Catalysed by phosphoserine phosphatase: 121979366, 121986459.

## Betaine biosynthesis, choline => betaine (module M00555, complete in this genome)
Step 1: Choline => Betaine aldehyde. Choline + Oxygen + 2 Reduced ferredoxin + 2 H+ <=> Betaine aldehyde + 2 H2O + 2 Oxidized ferredoxin (R07409, EC 1.14.15.7). Catalysed by choline monooxygenase: 121967714, 122052958.
Step 2: Betaine aldehyde => Betaine. Betaine aldehyde + NAD+ + H2O <=> Betaine + NADH + 2 H+ (R02565, EC 1.2.1.8). Catalysed by betaine-aldehyde dehydrogenase: 121992682, 121996642; aldehyde dehydrogenase family 7 member A1: 122041536, 121988679, 122046049, 121997609. Alternatively: Betaine aldehyde + NADP+ + H2O <=> Betaine + NADPH + 2 H+ (R02566, EC 1.2.1.8). Catalysed by betaine-aldehyde dehydrogenase: 121992682, 121996642; aldehyde dehydrogenase family 7 member A1: 122041536, 121988679, 122046049, 121997609.

## Glycine cleavage system (module M00621, complete in this genome)
Step 1: Glycine + Lipoylprotein <=> [Protein]-S8-aminomethyldihydrolipoyllysine + CO2 (R03425, EC 1.4.4.2). Catalysed by glycine cleavage system P protein (glycine dehydrogenase): 122041709, 122046232, 122012119, 122015032.
Step 2: [Protein]-S8-aminomethyldihydrolipoyllysine + Tetrahydrofolate <=> Dihydrolipoylprotein + 5,10-Methylenetetrahydrofolate + Ammonia (R04125, EC 2.1.2.10). Catalysed by glycine cleavage system T protein (aminomethyltransferase): 121974622, 121969493, 121997424, 121988544, 122003017, 122007271.
Step 3: Dihydrolipoylprotein => Lipoylprotein. Dihydrolipoylprotein + NAD+ <=> Lipoylprotein + NADH + H+ (R03815, EC 1.8.1.4). Catalysed by dihydrolipoyl dehydrogenase: 122031834, 122009962, 121982037, 122034484, 122015401, 121985907.
Step 4: From the substrate of step 2: Glycine + Tetrahydrofolate => Ammonia + 5,10-Methylenetetrahydrofolate. Glycine + Tetrahydrofolate + NAD+ <=> 5,10-Methylenetetrahydrofolate + Ammonia + CO2 + NADH + H+ (R01221, EC 1.4.1.27). Catalysed by glycine cleavage system P protein (glycine dehydrogenase): 122041709, 122046232, 122012119, 122015032; dihydrolipoyl dehydrogenase: 122031834, 122009962, 121982037, 122034484, 122015401, 121985907; glycine cleavage system T protein (aminomethyltransferase): 121974622, 121969493, 121997424, 121988544, 122003017, 122007271; glycine cleavage system H protein: 122056121, 122042733, 122047014, 121979189, 122047248, 122051597, 121968645, 121983838, 121970509.

## Betaine degradation, bacteria, betaine => pyruvate (module M00975, partly present)
Step 1: Betaine => N,N-Dimethylglycine. Reaction R13016. No gene is listed for this step.
Step 2: N,N-Dimethylglycine => Sarcosine. Reaction R01564 or R01565 or R13028. No gene is listed for this step.
Step 3: Sarcosine => Glycine. Sarcosine + H2O + Oxygen <=> Glycine + Formaldehyde + Hydrogen peroxide (R00610, EC 1.5.3.1). Catalysed by sarcosine oxidase / L-pipecolate oxidase: 121981608, 122038108.
Step 4: Glycine <=> L-Serine. 5,10-Methylenetetrahydrofolate + Glycine + H2O <=> Tetrahydrofolate + L-Serine (R00945, EC 2.1.2.1). Catalysed by glycine hydroxymethyltransferase: 122041691, 122017206, 121975286, 122006394, 122045678, 122046214, 122008205, 122051455, 122020629, 122052075, 121970204, 121983826, 122036990, 122002140, 122055988.
Step 5: L-Serine => Pyruvate. L-Serine <=> Pyruvate + Ammonia (R00220, EC 4.3.1.19). Catalysed by threonine dehydratase: 121975572, 122005849, 121970498, 122001549.

## Further reactions
- L-Threonine <=> Glycine. L-Threonine <=> Glycine + Acetaldehyde (R00751, EC 4.1.2.48). Catalysed by threonine aldolase: 122056337, 122025036.
- Aminoacetone => Methylglyoxal. Aminoacetone + H2O + Oxygen <=> Methylglyoxal + Ammonia + Hydrogen peroxide (R02529, EC 1.4.3.21). Catalysed by primary-amine oxidase: 122018916, 122026437, 122005554, 122028883, 122046110, 122032765, 122033521, 121967587, 121984386, 122014513, 122022611, 122038341.
- Glycine <=> Glyoxylate. Glycine + 2-Oxoglutarate <=> Glyoxylate + L-Glutamate (R00372, EC 2.6.1.4, 2.6.1.44). Catalysed by alanine-glyoxylate transaminase / (R)-3-amino-2-methylpropionate-pyruvate transaminase: 122003836, 121976664, 121977134, 121999202, 122036339, 121970960, 122000248, 122021432; alanine-glyoxylate transaminase / serine-glyoxylate transaminase / serine-pyruvate transaminase: 122017250, 121981532, 122012417, 122038099; glutamate--glyoxylate aminotransferase: 122006353, 122002097.
- Glycine <=> L-Allothreonine. L-Allothreonine <=> Glycine + Acetaldehyde (R06171, EC 4.1.2.48). Catalysed by threonine aldolase: 122056337, 122025036.
- L-Threonine => 2-Oxobutanoate. L-Threonine <=> 2-Oxobutanoate + Ammonia (R00996, EC 4.3.1.19). Catalysed by threonine dehydratase: 121975572, 122005849, 121970498, 122001549.
- L-Serine <=> Hydroxypyruvate. L-Serine + Pyruvate <=> Hydroxypyruvate + L-Alanine (R00585, EC 2.6.1.51). Catalysed by alanine-glyoxylate transaminase / serine-glyoxylate transaminase / serine-pyruvate transaminase: 122017250, 121981532, 122012417, 122038099.
- L-Serine <=> Glycine. L-Serine + Glyoxylate <=> Hydroxypyruvate + Glycine (R00588, EC 2.6.1.45). Catalysed by alanine-glyoxylate transaminase / serine-glyoxylate transaminase / serine-pyruvate transaminase: 122017250, 121981532, 122012417, 122038099.
- L-Serine <=> D-Serine (R00589, EC 5.1.1.18). Catalysed by serine racemase: 121977538, 121995231, 122049089, 122049423, 121968085, 121982781, 122020351, 122013967, 122021092, 122000571, 122001899, 121986605, 122024900.
- L-Serine => L-Tryptophan. L-Serine + Indoleglycerol phosphate <=> L-Tryptophan + D-Glyceraldehyde 3-phosphate + H2O (R02722, EC 4.2.1.20). Catalysed by tryptophan synthase alpha chain: 122006332, 122008459, 122011506, 122011507, 122002076, 122015646, 122015789, 122016566; tryptophan synthase beta chain: 122027669, 122030003, 122037841, 122037842, 122053241, 122053243; tryptophan synthase beta chain: 121976704, 121970920.
- D-Glycerate <=> Hydroxypyruvate. D-Glycerate + NAD+ <=> Hydroxypyruvate + NADH + H+ (R01388, EC 1.1.1.29, 1.1.1.81). Catalysed by glycerate dehydrogenase: 121967144, 122052337, 122020961, 122024876; glyoxylate/hydroxypyruvate reductase: 122042582, 122042585, 122047095.
- D-Glycerate <=> Hydroxypyruvate. D-Glycerate + NADP+ <=> Hydroxypyruvate + NADPH + H+ (R01392, EC 1.1.1.79, 1.1.1.81). Catalysed by glyoxylate/hydroxypyruvate reductase: 122042582, 122042585, 122047095.
- D-Glycerate => 3-Phospho-D-glycerate. ATP + D-Glycerate <=> ADP + 3-Phospho-D-glycerate (R01514, EC 2.7.1.31). Catalysed by D-glycerate 3-kinase: 122025925, 121967426.
- 2-Phospho-D-glycerate <=> 3-Phospho-D-glycerate (R01518, EC 5.4.2.11, 5.4.2.12). Catalysed by 2,3-bisphosphoglycerate-dependent phosphoglycerate mutase: 122041517, 121990246, 122046029, 121994055, 121997572, 122036922; 2,3-bisphosphoglycerate-independent phosphoglycerate mutase: 121974322, 121967785, 121969204, 122037625; 2,3-bisphosphoglycerate-dependent phosphoglycerate mutase: 122005150, 122000857.

## Compounds on the reference map, across all species
CO2; Ammonia; Pyruvate; Glycine; Glyoxylate; L-Aspartate; L-Serine; L-Tryptophan; L-Cysteine; Tetrahydrofolate; 2-Oxobutanoate; Choline; 5,10-Methylenetetrahydrofolate; Hydroxypyruvate; L-Threonine; 3-Phospho-D-glycerate; Sarcosine; D-Glycerate; L-Homoserine; Creatine; 5-Aminolevulinate; L-Aspartate 4-semialdehyde; Methylglyoxal; Betaine aldehyde; Guanidinoacetate; 2-Phospho-D-glycerate; Betaine; D-Serine; 1,3-Diaminopropane; O-Phospho-L-serine; N,N-Dimethylglycine; O-Phospho-L-homoserine; [Protein]-S8-aminomethyldihydrolipoyllysine; Aminoacetone; Lipoylprotein; L-Cystathionine; Phosphatidylserine; Dihydrolipoylprotein; 4-Phospho-L-aspartate; (R)-1-Aminopropan-2-ol; 3-Phosphonooxypyruvate; L-2,4-Diaminobutanoate; L-2-Amino-3-oxobutanoic acid; L-Allothreonine; Ectoine; N(gamma)-Acetyldiaminobutyrate; 5-Hydroxyectoine; N(alpha)-Acetyl-L-2,4-diaminobutyrate

## Modules complete in this genome
- Serine biosynthesis, glycerate-3P => serine (M00020)
- Threonine biosynthesis, aspartate => homoserine => threonine (M00018)
- Betaine biosynthesis, choline => betaine (M00555)
- Glycine cleavage system (M00621)

## Related pathways
- Glycolysis / Gluconeogenesis; Citrate cycle (TCA cycle); Purine metabolism; Alanine, aspartate and glutamate metabolism; Cysteine and methionine metabolism; Valine, leucine and isoleucine biosynthesis; Lysine biosynthesis; Arginine and proline metabolism; Cyanoamino acid metabolism; D-Amino acid metabolism; Glycerophospholipid metabolism; Sphingolipid metabolism; Pyruvate metabolism; Glyoxylate and dicarboxylate metabolism; Propanoate metabolism; Porphyrin metabolism; Sulfur metabolism
